Target: CGAS
Organism: Homo sapiens
Evidence: text mining, prediction, high-throughput screens or automatic expansion of pathway diagrams; not curated as such by hand
Identifier: Q8N884
Protein name: Cyclic GMP-AMP synthase

Text-mined or predicted regulation:
1. AKT1 (RAC-alpha serine/threonine-protein kinase) acts on CGAS [REACH, Sparser; PMID 26440888, 33105828]
2. CCNB1 (G2/mitotic-specific cyclin-B1) acts on CGAS [REACH; PMID 32351706]
3. LEF1 (Lymphoid enhancer-binding factor 1) acts on CGAS [Sparser; PMID 33505405]
4. Transcription factors without a cited paper, each regulates transcription of CGAS: E2F4, STAT1, TFAP2C [PAZAR, DoRothEA confidence D]; STAT3 [ENCODE-proximal]
5. Phosphorylation at Tyr215 by LEF1 [Sparser; PMID 33505405]
6. Phosphorylation at Ser305 by AKT1 [REACH, Sparser; PMID 26440888, 33105828]; CCNB1 [REACH; PMID 32351706]